# Arginine biosynthesis - Natrinema longum
KEGG pathway hlo00220
Organism: Natrinema longum (Prokaryotes > Archaea > Methanobacteriota > Natrinema)
Derived from the reference map by orthology, which does not show that the pathway is active here.
Class: Metabolism > Amino acid metabolism

## Ornithine biosynthesis, mediated by LysW, glutamate => ornithine (module M00763, complete in this genome)
1) L-Glutamate => LysW-L-glutamate. L-Glutamate + alpha-Aminoadipate carrier protein LysW + ATP <=> LysW-L-glutamate + ADP + Orthophosphate (R10929, EC 6.3.2.60). Catalysed by glutamate---[amino group carrier protein] ligase: lysX (J0X27_11130).
2) LysW-L-glutamate => LysW-L-glutamyl 5-phosphate. LysW-L-glutamate + ATP <=> LysW-L-glutamyl 5-phosphate + ADP (R10930, EC 2.7.2.19). Catalysed by [amino group carrier protein]-L-2-aminoadipate/L-glutamate 6-kinase: J0X27_11120.
3) LysW-L-glutamyl 5-phosphate => LysW-L-glutamate 5-semialdehyde. LysW-L-glutamyl 5-phosphate + NADPH + H+ <=> LysW-L-glutamate 5-semialdehyde + NADP+ + Orthophosphate (R10931, EC 1.2.1.106). Catalysed by [amino group carrier protein]-6-phospho-L-2-aminoadipate/5-phospho-L-glutamate reductase: J0X27_11125.
4) LysW-L-glutamate 5-semialdehyde => LysW-L-ornithine. LysW-L-glutamate 5-semialdehyde + L-Glutamate <=> LysW-L-ornithine + 2-Oxoglutarate (R10932, EC 2.6.1.-). Catalysed by [amino-group carrier protein]-gamma-(L-lysyl/L-ornithyl)-L-glutamate aminotransferase: J0X27_11115.
5) LysW-L-ornithine => L-Ornithine. LysW-L-ornithine + H2O <=> L-Ornithine + alpha-Aminoadipate carrier protein LysW (R10933, EC 3.5.1.132). Catalysed by [amino group carrier protein]-lysine/ornithine hydrolase: J0X27_11110.

## Arginine biosynthesis, ornithine => arginine (module M00844, complete in this genome)
1) Carbamoyl phosphate + L-Ornithine => L-Citrulline. Carbamoyl phosphate + L-Ornithine <=> Orthophosphate + L-Citrulline (R01398, EC 2.1.3.3). Catalysed by ornithine carbamoyltransferase: argF (J0X27_11105).
2) L-Citrulline + L-Aspartate => N-(L-Arginino)succinate. ATP + L-Citrulline + L-Aspartate <=> AMP + Diphosphate + N-(L-Arginino)succinate (R01954, EC 6.3.4.5). Catalysed by argininosuccinate synthase: J0X27_11145.
3) N-(L-Arginino)succinate => L-Arginine + Fumarate. N-(L-Arginino)succinate <=> Fumarate + L-Arginine (R01086, EC 4.3.2.1). Catalysed by argininosuccinate lyase: argH (J0X27_11140).

## Ornithine-ammonia cycle (module M00978, partly present)
1) Ammonia => L-Glutamine. ATP + L-Glutamate + Ammonia <=> ADP + Orthophosphate + L-Glutamine (R00253, EC 6.3.1.2). Catalysed by glutamine synthetase: glnA (J0X27_06870), glnA (J0X27_13950).
2) L-Glutamine => Carbamoyl phosphate. 2 ATP + L-Glutamine + HCO3- + H2O <=> 2 ADP + Orthophosphate + L-Glutamate + Carbamoyl phosphate (R00575, EC 6.3.5.5). Catalysed by carbamoyl-phosphate synthase large subunit: carB (J0X27_07095); carbamoyl-phosphate synthase small subunit: carA (J0X27_06585).
3) Carbamoyl phosphate => L-Citrulline. Reaction R01398 (argF), as in step 1 of module M00844.
4) L-Citrulline => N-(L-Arginino)succinate. Reaction R01954 (J0X27_11145), as in step 2 of module M00844.
5) N-(L-Arginino)succinate => L-Arginine. Reaction R01086 (argH), as in step 3 of module M00844.
6) L-Arginine => CO2 + Ammonia. Reaction R13308. No gene is listed for this step.

## Further reactions
- N-Acetyl-L-citrulline => L-Citrulline. N-Acetyl-L-citrulline + H2O <=> Acetate + L-Citrulline (R09107, EC 3.5.1.16). Catalysed by acetylornithine deacetylase: J0X27_12445.
- N-Acetylornithine => L-Ornithine. N-Acetylornithine + H2O <=> Acetate + L-Ornithine (R00669, EC 3.5.1.16). Catalysed by acetylornithine deacetylase: J0X27_12445.
- L-Arginine => L-Ornithine + Urea. L-Arginine + H2O <=> L-Ornithine + Urea (R00551, EC 3.5.3.1). Catalysed by arginase: rocF (J0X27_14895).
- L-Glutamate <=> Ammonia. L-Glutamate + NAD+ + H2O <=> 2-Oxoglutarate + Ammonia + NADH + H+ (R00243, EC 1.4.1.3). Catalysed by glutamate dehydrogenase (NAD(P)+): J0X27_13505, J0X27_16940.
- L-Glutamate <=> Ammonia. L-Glutamate + NADP+ + H2O <=> 2-Oxoglutarate + Ammonia + NADPH + H+ (R00248, EC 1.4.1.3). Catalysed by glutamate dehydrogenase (NAD(P)+): J0X27_13505, J0X27_16940.
- L-Glutamine => Ammonia. L-Glutamine + H2O <=> L-Glutamate + Ammonia (R00256, EC 3.5.1.2, 6.3.5.5). Catalysed by carbamoyl-phosphate synthase large subunit: carB; carbamoyl-phosphate synthase small subunit: carA; phosphoribosylformylglycinamidine synthase subunit PurQ / glutaminase: purQ (J0X27_17560).
- Urea => Ammonia + HCO3-. Urea + 2 H2O <=> HCO3- + 2 Ammonia (R13420, EC 3.5.1.5). Catalysed by urease subunit alpha: ureC (J0X27_00290); urease subunit beta: J0X27_00285; urease subunit gamma: J0X27_00295.
- 2-Oxoglutarate => L-Glutamate. L-Aspartate + 2-Oxoglutarate <=> Oxaloacetate + L-Glutamate (R00355, EC 2.6.1.1). Catalysed by aspartate aminotransferase: J0X27_01190, J0X27_03505.

## Other genes on the map
- lysW (J0X27_11135): lysine biosynthesis protein LysW [K05826]

## Modules complete in this genome
- Ornithine biosynthesis, mediated by LysW, glutamate => ornithine (M00763)
- Arginine biosynthesis, ornithine => arginine (M00844)
